Organism: Corynebacterium tapiri. Proteins placed by automatic annotation (unreviewed entries).

Sub-pathway: D-glyceraldehyde 3-phosphate and acetaldehyde from 2-deoxy-alpha-D-ribose 1-phosphate
Step 2 of 2: deoxyribose-phosphate aldolase (EC 4.1.2.4). Genes: deoC (FHE74_02850, A0A5C4U747)
  2-deoxy-D-ribose 5-phosphate = D-glyceraldehyde 3-phosphate + acetaldehyde [RHEA:12821]

Pathway: 2-deoxy-D-ribose 1-phosphate degradation (carbohydrate degradation) in Corynebacterium tapiri.
